ecModel_batch (Yeast-Species-GEMs, ec_Saccharomyces_cerevisiae_GEM): RNA degradation
Organism: Saccharomyces cerevisiae S288C
18 reactions and 7 genes.

1. phosphofructokinase (arm)
   ATP + D-fructose 6-phosphate → pmet_r_0886  (cytoplasm)
   Genes: PFK1 [YGR240C] or PFK2 [YMR205C]

2. phosphofructokinase (No1)
   pmet_r_0886 + 7.7809e-07 prot_P16861 → ADP + D-fructose 1,6-bisphosphate + H+  (cytoplasm)
   Genes: PFK1 [YGR240C]

3. phosphofructokinase (No2)
   pmet_r_0886 + 7.7809e-07 prot_P16862 → ADP + D-fructose 1,6-bisphosphate + H+  (cytoplasm)
   Genes: PFK2 [YMR205C]

4. phosphofructokinase (s7p) (arm)
   ATP + sedoheptulose 7-phosphate → pmet_r_0887  (cytoplasm)
   Genes: PFK1 [YGR240C] or PFK2 [YMR205C]

5. phosphofructokinase (s7p) (No1)
   7.7809e-07 prot_P16861 + pmet_r_0887 → ADP + H+ + sedoheptulose 1,7-bisphosphate  (cytoplasm)
   Genes: PFK1 [YGR240C]

6. phosphofructokinase (s7p) (No2)
   7.7809e-07 prot_P16862 + pmet_r_0887 → ADP + H+ + sedoheptulose 1,7-bisphosphate  (cytoplasm)
   Genes: PFK2 [YMR205C]

7. enolase (arm)
   2-phospho-D-glyceric acid → pmet_r_0366  (cytoplasm)
   Genes: ENO1 [YGR254W] or ENO2 [YHR174W] or ERR3 [YMR323W] or ERR1 [YOR393W] or ERR2 [YPL281C]

8. enolase (No1)
   pmet_r_0366 + 1.2077e-06 prot_P00924 → H2O + phosphoenolpyruvate  (cytoplasm)
   Genes: ENO1 [YGR254W]

9. enolase (reversible) (arm)
   H2O + phosphoenolpyruvate → pmet_r_0366_REV  (cytoplasm)
   Genes: ENO1 [YGR254W] or ENO2 [YHR174W] or ERR3 [YMR323W] or ERR1 [YOR393W] or ERR2 [YPL281C]

10. enolase (reversible) (No1)
   8.1531e-06 prot_P00924 + pmet_r_0366_REV → 2-phospho-D-glyceric acid  (cytoplasm)
   Genes: ENO1 [YGR254W]

11. enolase (reversible) (No2)
   8.1531e-06 prot_P00925 + pmet_r_0366_REV → 2-phospho-D-glyceric acid  (cytoplasm)
   Genes: ENO2 [YHR174W]

12. enolase (reversible) (No3)
   8.1531e-06 prot_P42222 + pmet_r_0366_REV → 2-phospho-D-glyceric acid  (cytoplasm)
   Genes: ERR3 [YMR323W]

13. enolase (reversible) (No4)
   8.1531e-06 prot_P0CX10 + pmet_r_0366_REV → 2-phospho-D-glyceric acid  (cytoplasm)
   Genes: ERR1 [YOR393W]

14. enolase (reversible) (No5)
   8.1531e-06 prot_P0CX11 + pmet_r_0366_REV → 2-phospho-D-glyceric acid  (cytoplasm)
   Genes: ERR2 [YPL281C]

15. enolase (No2)
   pmet_r_0366 + 1.2077e-06 prot_P00925 → H2O + phosphoenolpyruvate  (cytoplasm)
   Genes: ENO2 [YHR174W]

16. enolase (No3)
   pmet_r_0366 + 1.2077e-06 prot_P42222 → H2O + phosphoenolpyruvate  (cytoplasm)
   Genes: ERR3 [YMR323W]

17. enolase (No4)
   pmet_r_0366 + 1.2077e-06 prot_P0CX10 → H2O + phosphoenolpyruvate  (cytoplasm)
   Genes: ERR1 [YOR393W]

18. enolase (No5)
   pmet_r_0366 + 1.2077e-06 prot_P0CX11 → H2O + phosphoenolpyruvate  (cytoplasm)
   Genes: ERR2 [YPL281C]

Genes: ENO1, ENO2, ERR3, ERR1, ERR2, PFK1, PFK2